Purine biosynthesis in Eubacterium eligens ATCC 27750

Genome GCF_000146185.1 (Clostridia); 15 of 20 orthologous groups present.

- PurF, Glutamine phosphoribosylpyrophosphate amidotransferase (COG0034; EC 2.4.2.14): EUBELI_RS02180 (WP_012738704.1, 480 aa)
  5-phospho-beta-D-ribosylamine + L-glutamate + diphosphate = 5-phospho-alpha-D-ribose 1-diphosphate + L-glutamine + H2O
- PurD, Phosphoribosylamine-glycine ligase (COG0151; EC 6.3.4.13): EUBELI_RS02660 (WP_041687963.1, 424 aa)
  5-phospho-beta-D-ribosylamine + glycine + ATP = N(1)-(5-phospho-beta-D-ribosyl)glycinamide + ADP + phosphate + H(+)
- PurN, Folate-dependent phosphoribosylglycinamide formyltransferase (COG0299; EC 2.1.2.2): EUBELI_RS02655 (WP_012738799.1, 198 aa)
  N(1)-(5-phospho-beta-D-ribosyl)glycinamide + (6R)-10-formyltetrahydrofolate = N(2)-formyl-N(1)-(5-phospho-beta-D-ribosyl)glycinamide + (6S)-5,6,7,8-tetrahydrofolate + H(+)
- PurL1, Phosphoribosylformylglycinamidine (FGAM) synthase, synthetase domain (COG0046; EC 6.3.5.3): EUBELI_RS02740 (WP_012738816.1, 1250 aa)
  N(2)-formyl-N(1)-(5-phospho-beta-D-ribosyl)glycinamide + L-glutamine + ATP + H2O = 2-formamido-N(1)-(5-O-phospho-beta-D-ribosyl)acetamidine + L-glutamate + ADP + phosphate + H(+)
- PurL2, Phosphoribosylformylglycinamidine (FGAM) synthase, glutamine amidotransferase domain (COG0047; EC 6.3.5.3): EUBELI_RS02740 (WP_012738816.1, 1250 aa)
  N(2)-formyl-N(1)-(5-phospho-beta-D-ribosyl)glycinamide + L-glutamine + ATP + H2O = 2-formamido-N(1)-(5-O-phospho-beta-D-ribosyl)acetamidine + L-glutamate + ADP + phosphate + H(+)
- PurM, Phosphoribosylaminoimidazole (AIR) synthetase (COG0150; EC 6.3.3.1): EUBELI_RS02650 (WP_012738798.1, 341 aa)
  2-formamido-N(1)-(5-O-phospho-beta-D-ribosyl)acetamidine + ATP = 5-amino-1-(5-phospho-beta-D-ribosyl)imidazole + ADP + phosphate + H(+)
- PurE, Phosphoribosylcarboxyaminoimidazole (NCAIR) mutase (COG0041; EC 5.4.99.18): EUBELI_RS02645 (WP_012738797.1, 166 aa)
  5-carboxyamino-1-(5-phospho-D-ribosyl)imidazole + H(+) = 5-amino-1-(5-phospho-D-ribosyl)imidazole-4-carboxylate
- PurC, Phosphoribosylaminoimidazole-succinocarboxamide (SAICAR) synthase (COG0152; EC 6.3.2.6): EUBELI_RS02175 (WP_012738703.1, 296 aa)
  5-amino-1-(5-phospho-D-ribosyl)imidazole-4-carboxylate + L-aspartate + ATP = (2S)-2-[5-amino-1-(5-phospho-beta-D-ribosyl)imidazole-4-carboxamido]succinate + ADP + phosphate + 2 H(+)
- PurB, Adenylosuccinate lyase (COG0015; EC 4.3.2.2): EUBELI_RS02225 (WP_041687929.1, 476 aa)
  (1) N(6)-(1,2-dicarboxyethyl)-AMP = fumarate + AMP. (2) (2S)-2-[5-amino-1-(5-phospho-beta-D-ribosyl)imidazole-4-carboxamido]succinate = 5-amino-1-(5-phospho-beta-D-ribosyl)imidazole-4-carboxamide + fumarate
- PurH, Phosphoribosylaminoimidazolecarboxamide formyltransferase (AICAR transformylase) (COG0138; EC 2.1.2.3): EUBELI_RS12305 (WP_012740695.1, 391 aa)
  (6R)-10-formyltetrahydrofolate + 5-amino-1-(5-phospho-beta-D-ribosyl)imidazole-4-carboxamide = 5-formamido-1-(5-phospho-D-ribosyl)imidazole-4-carboxamide + (6S)-5,6,7,8-tetrahydrofolate
- PurO, Archaeal IMP cyclohydrolase (COG3363; EC 3.5.4.10): EUBELI_RS12310 (WP_012740696.1, 239 aa)
  IMP + H2O = 5-formamido-1-(5-phospho-D-ribosyl)imidazole-4-carboxamide
- PurA, Adenylosuccinate synthase (COG0104; EC 6.3.4.4): EUBELI_RS02390 (WP_012738744.1, 431 aa), EUBELI_RS11360 (WP_012740493.1, 433 aa)
  IMP + L-aspartate + GTP = N(6)-(1,2-dicarboxyethyl)-AMP + GDP + phosphate + 2 H(+)
- GuaB, IMP dehydrogenase/GMP reductase (COG0516; EC 1.1.1.205): EUBELI_RS02520 (WP_012738771.1, 486 aa)
  IMP + NAD(+) + H2O = XMP + NADH + H(+)
- GuaA1, GMP synthase, glutamine amidotransferase domain (COG0518; EC 6.3.5.2): EUBELI_RS08680 (WP_012740028.1, 524 aa)
  XMP + L-glutamine + ATP + H2O = GMP + L-glutamate + AMP + diphosphate + 2 H(+)
- GuaA2, GMP synthase, PP-ATPase domain/subunit (COG0519; EC 6.3.5.2): EUBELI_RS08680 (WP_012740028.1, 524 aa)
  XMP + L-glutamine + ATP + H2O = GMP + L-glutamate + AMP + diphosphate + 2 H(+)
Not found in this genome: PurT (COG0027), PurU (COG0788), PurS (COG1828), PurK (COG0026), PurP (COG1759)
